Protein lipoylation via endogenous pathway in Danaus plexippus plexippus

Class: Protein modification. Proteins placed by automatic annotation (unreviewed entries).

Sub-pathway: protein N(6)-(lipoyl)lysine from octanoyl-[acyl-carrier-protein]
Step 1 of 2: lipoyl(octanoyl) transferase (EC 2.3.1.181). Genes: KGM_204398 (A0A212FKU4)
  octanoyl-[ACP] + L-lysyl-[protein] = N(6)-octanoyl-L-lysyl-[protein] + holo-[ACP] + H(+) [RHEA:17665]
Step 2 of 2: lipoyl synthase (EC 2.8.1.8). Genes: KGM_216023 (A0A212EVM3)
  [[Fe-S] cluster scaffold protein carrying a second [4Fe-4S](2+) cluster] + N(6)-octanoyl-L-lysyl-[protein] + 2 oxidized [2Fe-2S]-[ferredoxin] + 2 S-adenosyl-L-methionine + 4 H(+) = [[Fe-S] cluster scaffold protein] + N(6)-[(R)-dihydrolipoyl]-L-lysyl-[protein] + 4 Fe(3+) + 2 hydrogen sulfide + 2 5'-deoxyadenosine + 2 L-methionine + 2 reduced [2Fe-2S]-[ferredoxin] [RHEA:16585]
